Hydrogen sulfide biosynthesis in Nostoc minutum NIES-26

Class: Sulfur metabolism. Proteins placed by automatic annotation (unreviewed entries).

Sub-pathway: sulfite from sulfate
Step 1 of 3: sulfate adenylyltransferase (EC 2.7.7.4). Genes: sat (A6770_27960, A0A367QMB4)
  sulfate + ATP + H(+) = adenosine 5'-phosphosulfate + diphosphate [RHEA:18133]
Step 2 of 3: adenylyl-sulfate kinase (EC 2.7.1.25). Genes: cysC (A6770_16805, A0A367RE66)
  adenosine 5'-phosphosulfate + ATP = 3'-phosphoadenylyl sulfate + ADP + H(+) [RHEA:24152]
Step 3 of 3: phosphoadenylyl-sulfate reductase (thioredoxin) (EC 1.8.4.8). Genes: cysH (A6770_09580, A0A367RXF8)
  [thioredoxin]-disulfide + sulfite + adenosine 3',5'-bisphosphate + 2 H(+) = [thioredoxin]-dithiol + 3'-phosphoadenylyl sulfate [RHEA:11724]
